Cysteine and methionine metabolism - Polynucleobacter antarcticus
KEGG pathway pani00270
Organism: Polynucleobacter antarcticus (Prokaryotes > Bacteria > Betaproteobacteria > Polynucleobacter)
Genes are placed on KEGG's reference pathway by orthology. The organism may not use every step.
Only part of this genome's gene assignments is listed here.
Class: Metabolism > Amino acid metabolism

Reactions
L-Aspartate => 4-Phospho-L-aspartate. ATP + L-Aspartate <=> ADP + 4-Phospho-L-aspartate (R00480, EC 2.7.2.4). Catalysed by aspartate kinase: DCO16_06355.
4-Phospho-L-aspartate => L-Aspartate 4-semialdehyde. L-Aspartate 4-semialdehyde + Orthophosphate + NADP+ <=> 4-Phospho-L-aspartate + NADPH + H+ (R02291, EC 1.2.1.11). Catalysed by aspartate-semialdehyde dehydrogenase: asd (DCO16_05175).
L-Serine <=> O-Acetyl-L-serine. L-Serine + Acetyl-CoA <=> O-Acetyl-L-serine + CoA (R00586, EC 2.3.1.30). Catalysed by serine O-acetyltransferase: cysE (DCO16_06405).
2-Oxobutanoate <=> (S)-2-Aminobutanoate. (S)-2-Aminobutanoate + 2-Oxoglutarate <=> 2-Oxobutanoate + L-Glutamate (R10991, EC 2.6.1.42). Catalysed by branched-chain amino acid aminotransferase: DCO16_09775.
(S)-2-Aminobutanoate => gamma-L-Glutamyl-L-2-aminobutyrate. ATP + L-Glutamate + (S)-2-Aminobutanoate <=> ADP + Orthophosphate + gamma-L-Glutamyl-L-2-aminobutyrate (R10993, EC 6.3.2.2). Catalysed by glutamate---cysteine ligase: gshA (DCO16_10505).
Mercaptopyruvate => Pyruvate. Mercaptopyruvate + Thioredoxin <=> Hydrogen sulfide + Pyruvate + Thioredoxin disulfide (R03105, EC 2.8.1.2). Catalysed by thiosulfate/3-mercaptopyruvate sulfurtransferase: DCO16_09295.
O-Phospho-L-serine <=> 3-Phosphonooxypyruvate. O-Phospho-L-serine + 2-Oxoglutarate <=> 3-Phosphonooxypyruvate + L-Glutamate (R04173, EC 2.6.1.52). Catalysed by phosphoserine aminotransferase: DCO16_08535.
(2R)-3-Sulfolactate => HSO3- + Pyruvate. (2R)-3-Sulfolactate <=> Pyruvate + HSO3- (R07633, EC 4.4.1.24). Catalysed by (2R)-sulfolactate sulfo-lyase subunit alpha: DCO16_07885.
